Molybdopterin biosynthesis in Stenotrophomonas pictorum JCM 9942

Class: Cofactor biosynthesis. Proteins placed by automatic annotation (unreviewed entries).

Member: molybdopterin synthase (EC 2.8.1.12). Genes: ARC78_06435 (A0A0R0ASD4)
  2 [molybdopterin-synthase sulfur-carrier protein]-C-terminal-Gly-aminoethanethioate + cyclic pyranopterin phosphate + H2O = molybdopterin + 2 [molybdopterin-synthase sulfur-carrier protein]-C-terminal Gly-Gly + 2 H(+) [RHEA:26333]
Member: molybdopterin molybdotransferase (EC 2.10.1.1). Genes: ARC78_06425 (A0A0R0ANK3)
  adenylyl-molybdopterin + molybdate = Mo-molybdopterin + AMP + H(+) [RHEA:35047]
Member: GTP 3',8-cyclase (EC 4.1.99.22). Genes: moaA (ARC78_06415, A0A0R0AFW0)
  GTP + AH2 + S-adenosyl-L-methionine = (8S)-3',8-cyclo-7,8-dihydroguanosine 5'-triphosphate + 5'-deoxyadenosine + L-methionine + A + H(+) [RHEA:49576]
Other members. Genes: ARC78_06420 (A0A0R0AS61)
